Lipid metabolism > lipid degradation > phospholipase activities > phospholipase A2 activities > phospholipase A2 (sPLA2)
Ananas comosus, MapMan bin assignment (PLAZA 5.0)

Identifier: 5.7.2.2.1
Parent bin: Lipid metabolism > lipid degradation > phospholipase activities > phospholipase A2 activities

Genes assigned to this bin (3):
- Aco024890
- LOC109721712 (phospholipase A2 homolog 3)
- LOC109728938 (probable phospholipase A2 homolog 1)
